Organism: Sorghum bicolor
Source: MapMan bin assignment (PLAZA 5.0)

Genes assigned to this bin (1):
- LOC8077270 (CDGSH iron-sulfur domain-containing protein NEET)

MapMan bin: Coenzyme metabolism > iron-sulfur cluster assembly machinery > plastid-to-cytosol iron-sulfur cluster transfer > transfer factor (NEET)
Identifier: 7.11.4.1
Parent bin: Coenzyme metabolism > iron-sulfur cluster assembly machinery > plastid-to-cytosol iron-sulfur cluster transfer
